Complex: Predicted complex CGGBP1-SPIN1-SPIN2B-SPIN3 and others
Organism: Homo sapiens
Complex Portal accession: CPX-23383

Components:
1. SPIN4 (Spindlin-4, UniProt Q56A73)
2. SPIN3 (Spindlin-3, UniProt Q5JUX0)
3. YRDC (Threonylcarbamoyl-AMP synthase, UniProt Q86U90)
4. SPIN2B (Spindlin-2B, UniProt Q9BPZ2)
5. SPINDOC (Spindlin interactor and repressor of chromatin-binding protein, UniProt Q9BUA3)
6. XPNPEP1 (Xaa-Pro aminopeptidase 1, UniProt Q9NQW7)
7. CGGBP1 (CGG triplet repeat-binding protein 1, UniProt Q9UFW8)
8. SPIN1 (Spindlin-1, UniProt Q9Y657)

hu.MAP: huMAP3_09765.1
Evidence: machine learning method evidence used in automatic assertion (ECO:0008004)